Organism: Spiroplasma gladiatoris. Proteins placed by automatic annotation (unreviewed entries).

Sub-pathway: (S)-lactate from pyruvate
Step 1 of 1: L-lactate dehydrogenase (EC 1.1.1.27). Genes: ldh (SGLAD_v1c01040, A0A4P7AG38)
  (S)-lactate + NAD(+) = pyruvate + NADH + H(+) [RHEA:23444]

Pathway: pyruvate fermentation to lactate (fermentation) in Spiroplasma gladiatoris.
